Biosynthesis of unsaturated fatty acids - Mycobacterium lentiflavum
KEGG pathway mlw01040
Organism: Mycobacterium lentiflavum (Prokaryotes > Bacteria > Actinomycetota > Mycobacterium)
Genes are placed on KEGG's reference pathway by orthology. The organism may not use every step.
Class: Metabolism > Lipid metabolism

Reactions:
(6Z,9Z,12Z,15Z,18Z,21Z)-Tetracosahexaenoyl-CoA => (2E,6Z,9Z,12Z,15Z,18Z,21Z)-Tetracosaheptaenoyl-CoA. (6Z,9Z,12Z,15Z,18Z,21Z)-Tetracosahexaenoyl-CoA + Oxygen <=> (2E,6Z,9Z,12Z,15Z,18Z,21Z)-Tetracosaheptaenoyl-CoA + Hydrogen peroxide (R07934, EC 1.3.3.6). Catalysed by acyl-CoA oxidase: MJO58_18195.
(6Z,9Z,12Z,15Z,18Z)-Tetracosapentaenoyl-CoA => (2E,6Z,9Z,12Z,15Z,18Z)-Tetracosahexaenoyl-CoA. (6Z,9Z,12Z,15Z,18Z)-Tetracosapentaenoyl-CoA + Oxygen <=> (2E,6Z,9Z,12Z,15Z,18Z)-Tetracosahexaenoyl-CoA + Hydrogen peroxide (R07950, EC 1.3.3.6). Catalysed by acyl-CoA oxidase: MJO58_18195.
Palmitoyl-CoA => Hexadecanoic acid. Palmitoyl-CoA + H2O <=> CoA + Hexadecanoic acid (R01274, EC 3.1.2.20). Catalysed by acyl-CoA thioesterase II: MJO58_00620, tesB (MJO58_10555), MJO58_12075.
Octadecanoyl-[acyl-carrier protein] => Oleoyl-[acyl-carrier protein]. Octadecanoyl-[acyl-carrier protein] + 2 Reduced ferredoxin + Oxygen + 2 H+ <=> Oleoyl-[acyl-carrier protein] + 2 Oxidized ferredoxin + 2 H2O (R03370, EC 1.14.19.2). Catalysed by acyl-[acyl-carrier protein] desaturase: MJO58_12640, MJO58_24120; acyl-[acyl-carrier protein] desaturase: MJO58_21490.
Links Stearoyl-CoA and Oleoyl-CoA. Stearoyl-CoA + NADPH + H+ + Oxygen <=> Oleoyl-CoA + NADP+ + 2 H2O (R12048, EC 1.14.19.-). Catalysed by NADPH-dependent stearoyl-CoA 9-desaturase: MJO58_01545, MJO58_06370, MJO58_12265, MJO58_12275, MJO58_19935; stearoyl-CoA 9-desaturase NADPH oxidoreductase: MJO58_01540, MJO58_06365, MJO58_19940.
